MapMan bin: Cell cycle organisation > cell cycle control > cyclin-dependent regulation > cyclin activities > cyclin (CYCC)
Species: Glycine max
Database: MapMan bin assignment (PLAZA 5.0)
Identifier: 13.1.1.1.3
Parent bin: Cell cycle organisation > cell cycle control > cyclin-dependent regulation > cyclin activities

Genes assigned to this bin (2):
- LOC100816019 (cyclin-C1-2)
- LOC100784345 (cyclin-C1-2)
